L-histidine biosynthesis in Sporolactobacillus laevolacticus DSM 442

Class: Amino-acid biosynthesis. Proteins placed by automatic annotation (unreviewed entries).

Sub-pathway: L-histidine from 5-phospho-alpha-D-ribose 1-diphosphate
Step 1 of 9: ATP phosphoribosyltransferase (EC 2.4.2.17). Genes: hisG (P343_02150, V6J179)
  1-(5-phospho-beta-D-ribosyl)-ATP + diphosphate = 5-phospho-alpha-D-ribose 1-diphosphate + ATP [RHEA:18473]
Step 3 of 9: phosphoribosyl-AMP cyclohydrolase (EC 3.5.4.19); phosphoribosyl-ATP diphosphatase (EC 3.6.1.31). Genes: hisI (P343_02120, V6J9V4)
  1-(5-phospho-beta-D-ribosyl)-5'-AMP + H2O = 1-(5-phospho-beta-D-ribosyl)-5-[(5-phospho-beta-D-ribosylamino)methylideneamino]imidazole-4-carboxamide [RHEA:20049]
  1-(5-phospho-beta-D-ribosyl)-ATP + H2O = 1-(5-phospho-beta-D-ribosyl)-5'-AMP + diphosphate + H(+) [RHEA:22828]
Step 4 of 9: 1-(5-phosphoribosyl)-5-[(5-phosphoribosylamino)methylideneamino]imidazole-4-carboxamide isomerase (EC 5.3.1.16). Genes: hisA (P343_02130, V6J2X9)
  1-(5-phospho-beta-D-ribosyl)-5-[(5-phospho-beta-D-ribosylamino)methylideneamino]imidazole-4-carboxamide = 5-[(5-phospho-1-deoxy-D-ribulos-1-ylimino)methylamino]-1-(5-phospho-beta-D-ribosyl)imidazole-4-carboxamide [RHEA:15469]
Step 5 of 9: imidazole glycerol-phosphate synthase (EC 4.3.2.10). Genes: hisF (P343_02125, V6J175)
  5-[(5-phospho-1-deoxy-D-ribulos-1-ylimino)methylamino]-1-(5-phospho-beta-D-ribosyl)imidazole-4-carboxamide + L-glutamine = D-erythro-1-(imidazol-4-yl)glycerol 3-phosphate + 5-amino-1-(5-phospho-beta-D-ribosyl)imidazole-4-carboxamide + L-glutamate + H(+) [RHEA:24793]
Step 5 of 9: imidazole glycerol-phosphate synthase (EC 4.3.2.10); glutaminase (EC 3.5.1.2). Genes: hisH (P343_02135, V6J153)
  5-[(5-phospho-1-deoxy-D-ribulos-1-ylimino)methylamino]-1-(5-phospho-beta-D-ribosyl)imidazole-4-carboxamide + L-glutamine = D-erythro-1-(imidazol-4-yl)glycerol 3-phosphate + 5-amino-1-(5-phospho-beta-D-ribosyl)imidazole-4-carboxamide + L-glutamate + H(+) [RHEA:24793]
  L-glutamine + H2O = L-glutamate + NH4(+) [RHEA:15889]
Step 6 of 9: imidazoleglycerol-phosphate dehydratase (EC 4.2.1.19). Genes: hisB (P343_02140, V6J0Y5)
  D-erythro-1-(imidazol-4-yl)glycerol 3-phosphate = 3-(imidazol-4-yl)-2-oxopropyl phosphate + H2O [RHEA:11040]
Step 7 of 9: histidinol-phosphate transaminase (EC 2.6.1.9). Genes: hisC (P343_17320, V6IU32), hisC (P343_03960, V6IZ53), hisC (P343_06255, V6J0P1)
  L-histidinol phosphate + 2-oxoglutarate = 3-(imidazol-4-yl)-2-oxopropyl phosphate + L-glutamate [RHEA:23744]
Step 8 of 9: histidinol-phosphatase (EC 3.1.3.15). Genes: P343_06025 (V6IYZ2), P343_07280 (V6J6M5)
  L-histidinol phosphate + H2O = L-histidinol + phosphate [RHEA:14465]
Step 9 of 9: histidinol dehydrogenase (EC 1.1.1.23). Genes: hisD (P343_02145, V6J9V8)
  L-histidinol + 2 NAD(+) + H2O = L-histidine + 2 NADH + 3 H(+) [RHEA:20641]

Not placed at a step:
Other members. Genes: hisZ (P343_02155, V6J2Y3)
